Organism: Aquilegia oxysepala
Source: MapMan bin assignment (PLAZA 5.0)

Genes assigned to this bin (4):
Aqoxy6G00742, Aqoxy6G00740, Aqoxy3G02645, Aqoxy5G00114

MapMan bin: RNA processing > RNA 3'-end processing > mRNA polyadenylation > poly(A) RNA polymerase activity > poly(A) RNA polymerase regulatory protein
Identifier: 16.3.1.1.2
Parent bin: RNA processing > RNA 3'-end processing > mRNA polyadenylation > poly(A) RNA polymerase activity
